A KEGG organism pathway
Organism: Caulobacter henricii (Prokaryotes > Bacteria > Alphaproteobacteria > Caulobacter)
Projected from a reference pathway through KEGG orthologs, so not all of it need apply to this organism.

[Reactions]
* Phosphatidate => CDP-diacylglycerol. CTP + Phosphatidate <=> Diphosphate + CDP-diacylglycerol (R01799, EC 2.7.7.41). Catalysed by phosphatidate cytidylyltransferase: AQ619_08645.
* sn-Glycero-3-phosphocholine => sn-Glycerol 3-phosphate + Choline. sn-Glycero-3-phosphocholine + H2O <=> Choline + sn-Glycerol 3-phosphate (R01030, EC 3.1.4.46). Catalysed by glycerophosphoryl diester phosphodiesterase: AQ619_15250.
* sn-Glycerol 3-phosphate <=> Glycerone phosphate. sn-Glycerol 3-phosphate + NAD+ <=> Glycerone phosphate + NADH + H+ (R00842, EC 1.1.1.94). Catalysed by glycerol-3-phosphate dehydrogenase (NAD(P)+): AQ619_16970.
* 1-Acyl-sn-glycerol 3-phosphate => Phosphatidate. Phosphatidate + CoA <=> 1-Acyl-sn-glycerol 3-phosphate + Acyl-CoA (R02241, EC 2.3.1.51). Catalysed by 1-acyl-sn-glycerol-3-phosphate acyltransferase: AQ619_10800.
* sn-Glycerol 3-phosphate <=> Glycerone phosphate. sn-Glycerol 3-phosphate + NADP+ <=> Glycerone phosphate + NADPH + H+ (R00844, EC 1.1.1.94). Catalysed by glycerol-3-phosphate dehydrogenase (NAD(P)+): AQ619_16970.
* sn-Glycerol 3-phosphate => 1-Acyl-sn-glycerol 3-phosphate. Acyl phosphate + sn-Glycerol 3-phosphate <=> 1-Acyl-sn-glycerol 3-phosphate + Orthophosphate (R12241, EC 2.3.1.275). Catalysed by acyl phosphate:glycerol-3-phosphate acyltransferase: AQ619_10295.
* sn-Glycero-3-phosphoethanolamine => Ethanolamine + sn-Glycerol 3-phosphate. sn-Glycero-3-phosphoethanolamine + H2O <=> Ethanolamine + sn-Glycerol 3-phosphate (R01470, EC 3.1.4.46). Catalysed by glycerophosphoryl diester phosphodiesterase: AQ619_15250.
* 2-Acyl-sn-glycero-3-phosphoethanolamine => Phosphatidylethanolamine. Acyl-[acyl-carrier protein] + 2-Acyl-sn-glycero-3-phosphoethanolamine <=> Acyl-carrier protein + Phosphatidylethanolamine (R04864, EC 2.3.1.40). Catalysed by acyl-[acyl-carrier-protein]-phospholipid O-acyltransferase / long-chain-fatty-acid--[acyl-carrier-protein] ligase: AQ619_08880.
* CDP-diacylglycerol => Phosphatidylglycerophosphate. CDP-diacylglycerol + sn-Glycerol 3-phosphate <=> CMP + Phosphatidylglycerophosphate (R01801, EC 2.7.8.5). Catalysed by CDP-diacylglycerol---glycerol-3-phosphate 3-phosphatidyltransferase: AQ619_13910.
* Phosphatidylglycerophosphate => Phosphatidylglycerol. Phosphatidylglycerophosphate + H2O <=> Phosphatidylglycerol + Orthophosphate (R02029, EC 3.1.3.27). Catalysed by phosphatidylglycerophosphatase C: AQ619_08405.

[Other genes on the map]
* AQ619_10995: lysophospholipase [K01048; EC 3.1.1.5]
* AQ619_08875: lysophospholipase [K01048; EC 3.1.1.5]

The pathway described above: Glycerophospholipid metabolism - Caulobacter henricii
KEGG pathway chq00564
Class: Metabolism > Lipid metabolism
